L-cysteine biosynthesis in Roseivivax marinus

Class: Amino-acid biosynthesis. Proteins placed by automatic annotation (unreviewed entries).

Sub-pathway: L-cysteine from L-serine
Step 1 of 2: serine O-acetyltransferase (EC 2.3.1.30). Genes: ATO8_03856 (W4HPT0)
  L-serine + acetyl-CoA = O-acetyl-L-serine + CoA [RHEA:24560]
